Pathway: Styrene degradation - Achromobacter mucicolens
KEGG pathway amui00643
Organism: Achromobacter mucicolens (Prokaryotes > Bacteria > Betaproteobacteria > Achromobacter)
Genes are placed on KEGG's reference pathway by orthology. The organism may not use every step.
Only part of this genome's gene assignments is listed here.
Class: Metabolism > Xenobiotics biodegradation and metabolism

Reactions:
- Homogentisate => 4-Maleylacetoacetate. Homogentisate + Oxygen <=> 4-Maleylacetoacetate (R02519, EC 1.13.11.5). Catalysed by homogentisate 1,2-dioxygenase: hmgA (PE062_19685).
- 4-Maleylacetoacetate <=> 4-Fumarylacetoacetate (R03181, EC 5.2.1.2). Catalysed by maleylacetoacetate isomerase: maiA (PE062_04040), maiA (PE062_21150).
- 4-Fumarylacetoacetate => Fumarate + Acetoacetate. Acetoacetate + Fumarate <=> 4-Fumarylacetoacetate + H2O (R01364, EC 3.7.1.2). Catalysed by fumarylacetoacetase: fahA (PE062_19690).
- Acrylic acid => Propenoyl-CoA. Acetyl-CoA + Acrylic acid <=> Acetate + Propenoyl-CoA (R05509, EC 2.8.3.12). Catalysed by glutaconate CoA-transferase, subunit A: PE062_14685; glutaconate CoA-transferase, subunit B: PE062_14680.
- Acrylamide => Acrylic acid. Acrylic acid + Ammonia <=> Acrylamide + H2O (R05551, EC 3.5.1.4). Catalysed by amidase: PE062_11565.
- 2-Phenylacetamide => Phenylacetic acid. 2-Phenylacetamide + H2O <=> Phenylacetic acid + Ammonia (R02540, EC 3.5.1.4). Catalysed by amidase: PE062_11565.
- Phenylacetonitrile => Phenylacetic acid. Phenylacetonitrile + 2 H2O <=> Phenylacetic acid + Ammonia (R07855, EC 3.5.5.1). Catalysed by nitrilase: PE062_01990.
